HepG2 (ecModels, cell_lines): Vitamin D metabolism
Organism: Homo sapiens
22 reactions and 4 genes.

- provitamin D3 → vitamin D3 in the cytosol. HMR 2114, no gene assigned.
- H+ + NADPH + O2 + vitamin D3 → calcidiol + H2O + NADP+ in the mitochondria. HMR_2117 (EC 1.14.13.-), encoded by CYP27A1.
- 23s,25-dihydroxyvitamin D3 + H2O + NADP+ ⇌ calcidiol + H+ + NADPH + O2 in the mitochondria. HMR_2130 (EC 1.14.13.-), encoded by COQ6.
- calcidiol + H+ + NADPH + O2 → (24R)-24,25-dihydroxycalciol + H2O + NADP+ in the mitochondria. HMR_2138 (EC 1.14.13.126), encoded by CYP24A1.
- (24R)-24,25-dihydroxycalciol + H+ + NADH + O2 → calcitetrol + H2O + NAD+ in the mitochondria. HMR_2140 (EC 1.14.13.126), encoded by CYP24A1.
- calcitetrol + NADPH + O2 → 24-oxo-1alpha,25-dihydroxyvitamin D3 + H+ + H2O + NADP+ in the mitochondria. HMR_2143 (EC 1.14.13.-), encoded by COQ6.
- 24-oxo-1alpha,25-dihydroxyvitamin D3 + H+ + NADPH + O2 → 24-oxo-1alpha,23,25-trihydroxyvitamin D3 + H2O + NADP+ in the mitochondria. HMR_2145 (EC 1.14.13.-), encoded by COQ6.
- calcidiol + H+ + NADPH + O2 → calcitriol + H2O + NADP+ in the mitochondria. HMR_8008, encoded by CYP27B1.
- calcitriol + H+ + NADPH + O2 → calcitroic acid + H2O + NADP+ in the mitochondria. HMR_2128 (EC 1.14.13.126), encoded by CYP24A1.
- calcidiol + H+ + NADPH + O2 → 23s,25-dihydroxyvitamin D3 + H2O + NADP+ in the cytosol. HMR_2129 (EC 1.14.13.-), encoded by COQ6.
- 23s,25-dihydroxyvitamin D3 + H+ + NADH + O2 → 23S,25,26-trihydroxyvitamin D3 + H2O + NAD+ in the cytosol. HMR_2131 (EC 1.14.13.-), encoded by COQ6.
- 23S,25,26-trihydroxyvitamin D3 + O2 → 25-hydroxyvitamin D3-26,23-lactol + H2O2 in the cytosol. HMR_2133 (EC 1.14.13.-), encoded by COQ6.
- 25-hydroxyvitamin D3-26,23-lactol + O2 → 25-hydroxyvitamin D3-26,23-lactone + H2O2 in the cytosol. HMR_2135 (EC 1.14.13.-), encoded by COQ6.
- 23s,25-dihydroxyvitamin D3 + H+ + NADH + O2 → 23S,25,26-trihydroxyvitamin D3 + H2O + NAD+ in the mitochondria. HMR_2132 (EC 1.14.13.-), encoded by COQ6.
- 23S,25,26-trihydroxyvitamin D3 + O2 → 25-hydroxyvitamin D3-26,23-lactol + H2O2 in the mitochondria. HMR_2134 (EC 1.14.13.-), encoded by COQ6.
- 25-hydroxyvitamin D3-26,23-lactol + O2 → 25-hydroxyvitamin D3-26,23-lactone + H2O2 in the mitochondria. HMR_2136 (EC 1.14.13.-), encoded by COQ6.
- calcidiol + H+ + NADPH + O2 → (24R)-24,25-dihydroxycalciol + H2O + NADP+ in the cytosol. HMR_2137 (EC 1.14.13.126), encoded by CYP24A1.
- (24R)-24,25-dihydroxycalciol + H+ + NADH + O2 → calcitetrol + H2O + NAD+ in the cytosol. HMR_2139 (EC 1.14.13.126), encoded by CYP24A1.
- calcitetrol + NADPH + O2 → 24-oxo-1alpha,25-dihydroxyvitamin D3 + H+ + H2O + NADP+ in the cytosol. HMR_2142 (EC 1.14.13.-), encoded by COQ6.
- 24-oxo-1alpha,25-dihydroxyvitamin D3 + H+ + NADPH + O2 → 24-oxo-1alpha,23,25-trihydroxyvitamin D3 + H2O + NADP+ in the cytosol. HMR_2144 (EC 1.14.13.-), encoded by COQ6.
- H+ + NADPH + O2 + vitamin D2 → 25-hydroxyvitamin D2 + H2O + NADP+ in the mitochondria. HMR_7996 (EC 1.14.13.15), encoded by CYP27A1.
- 25-hydroxyvitamin D2 + H+ + NADPH + O2 → 24R,25-dihyoxyvitamin D2 + H2O + NADP+ in the mitochondria. HMR_7999 (EC 1.14.13.126), encoded by CYP24A1.

Genes: CYP27A1, CYP24A1, COQ6, CYP27B1